EMBL GEMs Phaeobacter gallaeciensis DSM 26640: Murein Biosynthesis
Organism: Phaeobacter gallaeciensis DSM 26640
13 reactions and 10 genes.
The model file names no subsystems; reactions are grouped by the subsystem or pathway that their identifiers have in BiGG, VMH, KEGG or MetaCyc, so a group may be only a fragment of its pathway.

reaction | equation | compartment | EC | gene rule | PMID
ACNPLYS: N-Acetylneuraminate pyruvate-lyase | N-Acetyl-D-mannosamine + H2O + Phosphoenolpyruvate => N-Acetylneuraminate + Phosphate | cytosol | 2.5.1.56 | - | -
MDDCP5pp: Murein D,D-carboxypeptidase (murein5p3p) (periplasm) | H2O + Two linked disacharide pentapeptide and tripeptide murein units (uncrosslinked, middle of chain) => D-Alanine + Two linked disacharide tetrapeptide and tripeptide murein units (uncrosslinked, middle of chain) | periplasm | 3.4.16.4 | GAL_RS02030 [WP_024095922_1] or dacB [WP_024096292_1] or GAL_RS13140 [WP_040104090_1] | -
MLDCP2Bpp: Murein L,D-carboxypeptidase (murein4p3p) (periplasm) | H2O + Two linked disacharide tetrapeptide and tripeptide murein units (uncrosslinked, middle of chain) => D-Alanine + Two linked disacharide tripeptide murein units (uncrosslinked, middle of chain) | periplasm | 3.4.17.13 | - | -
MPTG: Murein polymerizing transglycosylase | 2 Undecaprenyl-diphospho-N-acetylmuramoyl-(N-acetylglucosamine)-L-ala-D-glu-meso-2,6-diaminopimeloyl-D-ala-D-ala [cytosol] => 2 H+ [cytosol] + 2 Undecaprenyl diphosphate [cytosol] + Two linked disacharide pentapeptide murein units (uncrosslinked, middle of chain) [periplasm] | several | - | GAL_RS02390 [WP_024095996_1] or GAL_RS06680 [WP_024096820_1] or GAL_RS12415 [WP_024097925_1] or WP_043939793.1 or (GAL_RS02390 [WP_024095996_1] and murJ [WP_024096244_1]) or (murJ [WP_024096244_1] and WP_043939793.1) | -
MCTP1App: Murein crosslinking transpeptidase 1A:(A2pm->D-ala) (periplasm) | Two linked disacharide pentapeptide murein units (uncrosslinked, middle of chain) => D-Alanine + Two disacharide linked murein units, pentapeptide crosslinked tetrapeptide (A2pm->D-ala) (middle of chain) | periplasm | - | GAL_RS02390 [WP_024095996_1] or mrdA [WP_024096267_1] | -
MDDCP1pp: Murein D,D-carboxypeptidase (murein5px4p) (periplasm) | H2O + Two disacharide linked murein units, pentapeptide crosslinked tetrapeptide (A2pm->D-ala) (middle of chain) => D-Alanine + Two disacharide linked murein units, tetrapeptide corsslinked tetrapeptide (A2pm->D-ala) (middle of chain) | periplasm | 3.4.16.4 | GAL_RS02030 [WP_024095922_1] or dacB [WP_024096292_1] or GAL_RS13140 [WP_040104090_1] | -
MCTP1Bpp: Murein crosslinking transpeptidase 1B:(A2pm->A2pm) (periplasm) | Two linked disacharide pentapeptide murein units (uncrosslinked, middle of chain) => D-Alanyl-D-alanine + Two disacharide linked murein units, pentapeptide corsslinked tripeptide (A2pm->A2pm) (middle of chain) | periplasm | - | GAL_RS02390 [WP_024095996_1] or mrdA [WP_024096267_1] | -
MDDCP3pp: Murein D,D-carboxypeptidase (murein5p5p) (periplasm) | H2O + Two linked disacharide pentapeptide murein units (uncrosslinked, middle of chain) => D-Alanine + Two linked disacharide pentapeptide and tetrapeptide murein units (uncrosslinked, middle of chain) | periplasm | 3.4.16.4 | GAL_RS02030 [WP_024095922_1] or dacB [WP_024096292_1] or GAL_RS13140 [WP_040104090_1] | -
MDDCP4pp: Murein D,D-carboxypeptidase (murein5p4p) (periplasm) | H2O + Two linked disacharide pentapeptide and tetrapeptide murein units (uncrosslinked, middle of chain) => D-Alanine + Two linked disacharide tetrapeptide murein units (uncrosslinked, middle of chain) | periplasm | 3.4.16.4 | GAL_RS02030 [WP_024095922_1] or dacB [WP_024096292_1] or GAL_RS13140 [WP_040104090_1] | -
MLDCP1Bpp: Murein L,D-carboxypeptidase (murein4p4p) (periplasm) | H2O + Two linked disacharide tetrapeptide murein units (uncrosslinked, middle of chain) => D-Alanine + Two linked disacharide tetrapeptide and tripeptide murein units (uncrosslinked, middle of chain) | periplasm | 3.4.17.13 | - | -
MPTG2: Murein polymerizing transglycosylase 2 (three linked units) | Undecaprenyl-diphospho-N-acetylmuramoyl-(N-acetylglucosamine)-L-ala-D-glu-meso-2,6-diaminopimeloyl-D-ala-D-ala [cytosol] + Two linked disacharide pentapeptide murein units (uncrosslinked, middle of chain) [periplasm] => H+ [cytosol] + Undecaprenyl diphosphate [cytosol] + Three linked disacharide pentapeptide murein units (uncrosslinked, middle of chain) [periplasm] | several | - | GAL_RS02390 [WP_024095996_1] or mtgA [WP_024098975_1] or WP_043939793.1 or (GAL_RS02390 [WP_024095996_1] and murJ [WP_024096244_1]) or (murJ [WP_024096244_1] and WP_043939793.1) | -
MCTP2App: Murein crosslinking transpeptidase 1A:(A2pm->D-ala) (periplasm) | Three linked disacharide pentapeptide murein units (uncrosslinked, middle of chain) => 2 D-Alanine + Three disacharide linked murein units (pentapeptide crosslinked tetrapeptide (A2pm->D-ala) tetrapeptide corsslinked tetrapeptide (A2pm->D-ala)) (middle of chain) | periplasm | - | GAL_RS02390 [WP_024095996_1] or mrdA [WP_024096267_1] | -
MDDCP2pp: Murein D,D-carboxypeptidase (murein5px4px4p) (periplasm) | H2O + Three disacharide linked murein units (pentapeptide crosslinked tetrapeptide (A2pm->D-ala) tetrapeptide corsslinked tetrapeptide (A2pm->D-ala)) (middle of chain) => D-Alanine + Three disacharide linked murein units (tetrapeptide crosslinked tetrapeptide (A2pm->D-ala) & tetrapeptide corsslinked tetrapeptide (A2pm->D-ala)) (middle of chain) | periplasm | 3.4.16.4 | GAL_RS02030 [WP_024095922_1] or dacB [WP_024096292_1] or GAL_RS13140 [WP_040104090_1] | -

Genes: GAL_RS02390, mrdA, GAL_RS02030, dacB, GAL_RS13140, GAL_RS06680, GAL_RS12415, WP_043939793.1, murJ, mtgA